Organism: Hoeflea marina. Proteins placed by automatic annotation (unreviewed entries).

Sub-pathway: L-homocysteine from S-adenosyl-L-homocysteine
Step 1 of 1: adenosylhomocysteinase (EC 3.13.2.1). Genes: ahcY (DFR52_103723, A0A317PKZ9)
  S-adenosyl-L-homocysteine + H2O = L-homocysteine + adenosine [RHEA:21708]

Pathway: L-homocysteine biosynthesis (amino-acid biosynthesis) in Hoeflea marina.
